Regulon: F775_13717 targets
Species: Aegilops tauschii
Database: PlantRegMap
Method: promoter scan with the factor's binding motif, no further support

Genes with the motif in their promoter (679):
F775_27831, F775_05536, F775_05693, F775_09330, F775_01793, F775_25528, F775_18182, F775_29462, F775_18406, F775_08130, F775_23084, F775_01603, F775_17007, F775_25193, F775_22425, F775_31552, F775_42722, EPlATAG00000000034, F775_12526, F775_09474, F775_19193, F775_17025, F775_21910, F775_08555, F775_43443,
F775_21962, EPlATAG00000002319, EPlATAG00000001552, EPlATAG00000000332, F775_29090, F775_22662, F775_10108, F775_28775, EPlATAG00000002550, F775_10110, F775_17897, EPlATAG00000002365, F775_28186, F775_18303, F775_09613, F775_32361, F775_52204, F775_03663, F775_28165, F775_22381, F775_23611, F775_23688, F775_10033, F775_30634, F775_19078,
F775_18422, F775_05247, F775_19401, F775_20910, F775_09466, F775_05042, F775_16577, F775_04225, F775_24266, EPlATAG00000000802, F775_04783, F775_32825, F775_14487, EPlATAG00000000757, F775_03478, F775_31081, F775_29648, F775_23056, EPlATAG00000001386, F775_16168, F775_30072, EPlATAG00000002318, F775_21146, F775_07078, F775_26553,
F775_01030, F775_30569, F775_16143, F775_31299, F775_27714, F775_21657, F775_22333, F775_16573, F775_14713, F775_30164, F775_42997, F775_26539, F775_20264, F775_52661, F775_26646, F775_02353, F775_25817, EPlATAG00000002981, F775_02716, EPlATAG00000002493, F775_02448, F775_01878, F775_05500, F775_19212, EPlATAG00000000384,
F775_13309, F775_08951, F775_16773, EPlATAG00000000502, F775_03920, F775_16948, F775_16160, F775_28067, F775_52261, F775_14608, EPlATAG00000002774, EPlATAG00000001610, F775_03858, F775_24051, F775_05033, F775_29484, F775_21678, F775_12206, F775_00030, F775_28437, EPlATAG00000000128, F775_05226, EPlATAG00000003035, F775_14048, F775_10340,
EPlATAG00000000711, F775_15622, F775_13394, F775_05485, F775_13174, F775_14579, EPlATAG00000010051, F775_17309, F775_19833, EPlATAG00000002095, F775_14616, F775_12080, F775_03913, EPlATAG00000010004, F775_06362, EPlATAG00000002594, F775_16590, F775_08622, F775_31975, F775_05830, F775_30421, F775_15254, F775_43886, EPlATAG00000002748, F775_14508,
F775_31728, F775_17985, F775_17628, F775_05000, F775_10430, F775_43955, F775_06631, F775_06092, F775_14444, F775_20846, F775_24148, EPlATAG00000000234, F775_06770, F775_03623, F775_27060, F775_33228, F775_19951, F775_11277, EPlATAG00000001070, EPlATAG00000000272, F775_23581, F775_25705, F775_00100, F775_11749, F775_03939,
F775_09528, F775_24825, F775_21863, F775_15264, F775_31639, EPlATAG00000001342, F775_28298, EPlATAG00000001621, F775_42432, F775_28300, F775_07659, F775_22066, F775_17952, F775_10915, F775_18730, F775_04911, F775_02977, F775_22484, F775_06576, F775_22721, F775_24991, F775_42960, F775_22158, F775_06093, EPlATAG00000000840,
F775_11134, F775_18836, F775_13902, F775_09149, F775_23199, F775_43670, F775_19228, F775_43932, F775_01354, EPlATAG00000002423, F775_28460, F775_26017, F775_43172, EPlATAG00000002289, F775_32650, F775_32725, F775_00727, F775_14879, F775_13713, F775_06455, F775_22478, F775_28009, EPlATAG00000001589, F775_22341, F775_25656,
F775_15860, EPlATAG00000000878, F775_06111, F775_22019, F775_33297, F775_10414, F775_10939, F775_05248, EPlATAG00000001506, F775_17749, F775_25836, F775_06010, F775_15344, F775_14675, F775_32615, F775_07073, F775_52161, F775_25083, F775_16796, F775_11329, F775_19778, EPlATAG00000000708, F775_01952, F775_52636, F775_26663,
F775_04182, F775_02553, F775_16758, F775_25460, F775_26741, F775_25903, F775_00896, F775_11295, F775_20423, F775_18550, F775_07467, F775_25074, F775_43341, F775_05876, F775_15427, F775_00379, F775_16161, F775_03876, EPlATAG00000002624, F775_13025, F775_14399, F775_23600, F775_03981, EPlATAG00000003050, F775_16677,
F775_16053, F775_12579, F775_00507, F775_07410, F775_25039, F775_06448, F775_13725, F775_42351, F775_32349, F775_32728, F775_21378, F775_07842, EPlATAG00000010085, F775_04648, F775_03528, F775_05641, F775_32614, F775_26183, F775_16888, F775_10789, F775_03965, F775_26856, F775_01789, F775_52159, EPlATAG00000001430,
F775_20114, F775_22428, F775_42769, F775_05877, F775_21250, F775_30929, EPlATAG00000001732, F775_28454, F775_06418, F775_22871, F775_08220, F775_05006, F775_20262, F775_43702, F775_12076, EPlATAG00000002005, F775_27722, F775_00922, F775_28829, EPlATAG00000000607, F775_30168, F775_32390, F775_00404, F775_22201, F775_18619,
F775_24645, F775_18803, F775_05207, F775_10948, F775_23002, F775_00253, F775_17061, F775_22000, F775_04959, EPlATAG00000002034, F775_24726, F775_16665, F775_27888, F775_03029, F775_43058, EPlATAG00000000703, EPlATAG00000010019, F775_07524, F775_11634, F775_01380, EPlATAG00000002461, F775_25768, F775_17777, F775_14037, EPlATAG00000003025,
F775_31173, F775_27141, F775_06824, F775_29239, F775_17324, F775_30296, F775_25907, EPlATAG00000010092, F775_17673, EPlATAG00000001230, EPlATAG00000002895, F775_23188, F775_06878, F775_04537, F775_33007, EPlATAG00000000766, EPlATAG00000002497, F775_32851, EPlATAG00000002735, F775_21482, F775_42945, EPlATAG00000001122, F775_23130, EPlATAG00000002940, F775_16443,
EPlATAG00000002429, F775_27571, F775_04305, F775_31716, F775_30724, F775_20099, F775_00967, F775_29930, F775_05541, F775_00403, F775_03848, F775_23462, F775_31578, F775_43187, F775_42381, F775_25174, EPlATAG00000002135, EPlATAG00000001723, EPlATAG00000000738, F775_17809, F775_30762, F775_21846, F775_00231, EPlATAG00000001545, F775_26872,
F775_07365, F775_01403, F775_31113, F775_42881, F775_11738, F775_03559, F775_25897, F775_04682, F775_18275, F775_26544, F775_06049, F775_14324, EPlATAG00000000517, F775_13386, F775_08125, F775_03752, F775_20401, F775_03072, F775_21166, F775_33186, EPlATAG00000002952, F775_08121, F775_06422, F775_43935, F775_23312,
F775_21159, F775_00490, F775_09026, EPlATAG00000002664, EPlATAG00000001469, F775_19999, F775_10533, F775_31778, F775_12630, F775_09747, F775_14400, F775_31749, F775_11396, F775_16638, F775_18439, F775_29344, F775_29565, F775_07449, EPlATAG00000001254, F775_32404, EPlATAG00000002249, F775_18674, EPlATAG00000001256, F775_00143, F775_25732,
F775_23986, F775_15155, F775_31271, F775_27100, F775_12862, F775_00662, F775_31756, F775_22337, F775_26129, F775_31684, F775_07108, F775_25322, F775_09001, F775_28579, F775_28004, F775_03136, F775_15567, F775_14410, F775_06523, F775_07939, F775_28718, F775_43930, F775_01950, F775_08174, F775_12221,
F775_00900, F775_29288, F775_28838, F775_13756, F775_29562, F775_27017, F775_14120, F775_03457, F775_32533, EPlATAG00000010015, EPlATAG00000001549, F775_31564, F775_01782, F775_07185, F775_07970, F775_43679, F775_23883, F775_01602, F775_17381, F775_23308, F775_04443, F775_09005, EPlATAG00000001590, F775_27915, F775_03225,
F775_28092, F775_08159, F775_25069, F775_18502, EPlATAG00000000725, F775_27328, F775_09132, F775_26632, EPlATAG00000001885, F775_16917, F775_43362, F775_09484, EPlATAG00000010054, F775_08027, F775_07186, F775_02869, F775_29826, F775_14787, F775_10852, F775_19500, F775_23870, EPlATAG00000001072, F775_43336, F775_17772, F775_04299,
EPlATAG00000001874, F775_03678, F775_17976, F775_07626, F775_05379, F775_17778, F775_24184, F775_25640, F775_18545, F775_15786, F775_02202, F775_02170, F775_28259, F775_01675, F775_33016, F775_11972, F775_16488, F775_02150, EPlATAG00000002088, F775_20891, F775_11227, F775_11847, F775_02659, F775_15312, F775_10098,
F775_42428, F775_11345, F775_14311, EPlATAG00000002309, EPlATAG00000000091, EPlATAG00000000506, F775_07427, F775_24415, F775_16330, F775_32085, F775_11408, F775_01740, F775_03239, F775_00797, F775_19359, F775_08620, F775_24939, F775_23149, F775_19044, F775_00498, F775_07469, F775_04542, F775_52305, F775_04543, F775_23027,
F775_21923, EPlATAG00000002350, F775_19215, F775_30771, F775_52546, F775_06676, F775_22898, F775_43890, EPlATAG00000002375, F775_11473, F775_15291, EPlATAG00000002262, F775_24974, F775_17267, F775_44037, F775_42538, F775_06817, F775_04049, EPlATAG00000001343, F775_14349, F775_25032, F775_19825, F775_09836, F775_43623, F775_15303,
F775_19368, F775_22083, EPlATAG00000000440, F775_43804, F775_00666, F775_19992, F775_42417, F775_02343, F775_23424, F775_11438, F775_03748, F775_31499, F775_06889, EPlATAG00000002442, EPlATAG00000001234, F775_22518, EPlATAG00000001340, F775_26218, F775_26228, EPlATAG00000000503, F775_26219, F775_05475, F775_33221, F775_27385, EPlATAG00000002473,
EPlATAG00000001046, F775_09040, F775_30002, F775_03444, F775_26836, F775_25923, F775_15642, F775_28881, EPlATAG00000002370, F775_25635, F775_02364, F775_23900, F775_23936, F775_26977, F775_07094, F775_01114, F775_31019, EPlATAG00000000124, F775_00980, F775_24105, F775_04663, F775_27828, F775_17621, F775_31324, F775_26753,
F775_30058, F775_31508, F775_01086, F775_23127, F775_02132, F775_06661, F775_25185, F775_32742, F775_14450, F775_16761, F775_27232, F775_29935, F775_06012, F775_33000, F775_15671, F775_43122, F775_13765, F775_33041, F775_14134, F775_29551, EPlATAG00000000786, EPlATAG00000003072, F775_05848, F775_24369, F775_32522,
F775_13247, F775_20887, F775_14887, F775_25040
